Organism: Hydnomerulius pinastri MD-312. Proteins placed by automatic annotation (unreviewed entries).

Sub-pathway: N-acetyl-alpha-D-glucosamine 1-phosphate from alpha-D-glucosamine 6-phosphate (route I)
Step 1 of 2: glucosamine-phosphate N-acetyltransferase (EC 2.3.1.4). Genes: HYDPIDRAFT_114767 (A0A0C9WD93)
  D-glucosamine 6-phosphate + acetyl-CoA = N-acetyl-D-glucosamine 6-phosphate + CoA + H(+) [RHEA:10292]

Sub-pathway: alpha-D-glucosamine 6-phosphate from D-fructose 6-phosphate
Step 1 of 1: glutamine--fructose-6-phosphate transaminase (isomerizing) (EC 2.6.1.16). Genes: HYDPIDRAFT_189235 (A0A0C9VVQ8)
  D-fructose 6-phosphate + L-glutamine = D-glucosamine 6-phosphate + L-glutamate [RHEA:13237]

Pathway: UDP-N-acetyl-alpha-D-glucosamine biosynthesis (nucleotide-sugar biosynthesis) in Hydnomerulius pinastri MD-312.
